# Histidine metabolism - Collimonas arenae
KEGG pathway care00340
Organism: Collimonas arenae (Prokaryotes > Bacteria > Betaproteobacteria > Collimonas)
Projected from a reference pathway through KEGG orthologs, so not all of it need apply to this organism.
Class: Metabolism > Amino acid metabolism

[Histidine biosynthesis, PRPP => histidine (module M00026, complete in this genome)]
1. 5-Phospho-alpha-D-ribose 1-diphosphate <=> 1-(5-Phospho-D-ribosyl)-ATP. 1-(5-Phospho-D-ribosyl)-ATP + Diphosphate <=> ATP + 5-Phospho-alpha-D-ribose 1-diphosphate (R01071, EC 2.4.2.17). Catalysed by ATP phosphoribosyltransferase: LT85_0571; ATP phosphoribosyltransferase regulatory subunit: LT85_2696.
2. 1-(5-Phospho-D-ribosyl)-ATP => Phosphoribosyl-AMP. 1-(5-Phospho-D-ribosyl)-ATP + H2O <=> Phosphoribosyl-AMP + Diphosphate (R04035, EC 3.6.1.31). Catalysed by phosphoribosyl-ATP pyrophosphohydrolase: LT85_0579.
3. Phosphoribosyl-AMP => 5-(5-Phospho-D-ribosylaminoformimino)-1-(5-phosphoribosyl)-imidazole-4-carboxamide. Phosphoribosyl-AMP + H2O <=> 5-(5-Phospho-D-ribosylaminoformimino)-1-(5-phosphoribosyl)-imidazole-4-carboxamide (R04037, EC 3.5.4.19). Catalysed by phosphoribosyl-AMP cyclohydrolase: LT85_0578.
4. 5-(5-Phospho-D-ribosylaminoformimino)-1-(5-phosphoribosyl)-imidazole-4-carboxamide <=> N-(5'-Phospho-D-1'-ribulosylformimino)-5-amino-1-(5''-phospho-D-ribosyl)-4-imidazolecarboxamide (R04640, EC 5.3.1.16). Catalysed by phosphoribosylformimino-5-aminoimidazole carboxamide ribotide isomerase: LT85_0576.
5. N-(5'-Phospho-D-1'-ribulosylformimino)-5-amino-1-(5''-phospho-D-ribosyl)-4-imidazolecarboxamide => D-erythro-1-(Imidazol-4-yl)glycerol 3-phosphate. N-(5'-Phospho-D-1'-ribulosylformimino)-5-amino-1-(5''-phospho-D-ribosyl)-4-imidazolecarboxamide + L-Glutamine <=> D-erythro-1-(Imidazol-4-yl)glycerol 3-phosphate + 1-(5'-Phosphoribosyl)-5-amino-4-imidazolecarboxamide + L-Glutamate (R04558, EC 4.3.2.10). Catalysed by imidazole glycerol-phosphate synthase subunit HisF: LT85_0577; imidazole glycerol-phosphate synthase subunit HisH: LT85_0575.
6. D-erythro-1-(Imidazol-4-yl)glycerol 3-phosphate => 3-(Imidazol-4-yl)-2-oxopropyl phosphate. D-erythro-1-(Imidazol-4-yl)glycerol 3-phosphate <=> 3-(Imidazol-4-yl)-2-oxopropyl phosphate + H2O (R03457, EC 4.2.1.19). Catalysed by imidazoleglycerol-phosphate dehydratase: LT85_0574.
7. 3-(Imidazol-4-yl)-2-oxopropyl phosphate <=> L-Histidinol phosphate. L-Histidinol phosphate + 2-Oxoglutarate <=> 3-(Imidazol-4-yl)-2-oxopropyl phosphate + L-Glutamate (R03243, EC 2.6.1.9). Catalysed by histidinol-phosphate aminotransferase: LT85_4835, LT85_4299.
8. L-Histidinol phosphate => L-Histidinol. Reaction R03013. No gene is listed for this step.
9. L-Histidinol => L-Histidinal. L-Histidinol + NAD+ <=> L-Histidinal + NADH + H+ (R03012, EC 1.1.1.23). Catalysed by histidinol dehydrogenase: LT85_0572.
10. L-Histidinal => L-Histidine. L-Histidinal + H2O + NAD+ <=> L-Histidine + NADH + H+ (R01163, EC 1.1.1.23). Catalysed by histidinol dehydrogenase: LT85_0572.

[Histidine degradation, histidine => N-formiminoglutamate => glutamate (module M00045, complete in this genome)]
1. L-Histidine => Urocanate. L-Histidine <=> Urocanate + Ammonia (R01168, EC 4.3.1.3). Catalysed by histidine ammonia-lyase: LT85_2258, LT85_1545, LT85_2727, LT85_3966.
2. Urocanate => 4-Imidazolone-5-propanoate. 4-Imidazolone-5-propanoate <=> Urocanate + H2O (R02914, EC 4.2.1.49). Catalysed by urocanate hydratase: LT85_2256.
3. 4-Imidazolone-5-propanoate => N-Formimino-L-glutamate. 4-Imidazolone-5-propanoate + H2O <=> N-Formimino-L-glutamate (R02288, EC 3.5.2.7). Catalysed by imidazolonepropionase: LT85_2260.
4. N-Formimino-L-glutamate => N-Formyl-L-glutamate. N-Formimino-L-glutamate + H2O <=> N-Formyl-L-glutamate + Ammonia (R02286, EC 3.5.3.13). Catalysed by formimidoylglutamate deiminase: LT85_2261.
5. N-Formyl-L-glutamate => L-Glutamate. N-Formyl-L-glutamate + H2O <=> Formate + L-Glutamate (R00525, EC 3.5.1.68). Catalysed by N-formylglutamate deformylase: LT85_2262.

[Further reactions]
  L-Histidine => Hercynine. L-Histidine + 3 S-Adenosyl-L-methionine + H+ <=> Hercynine + 3 S-Adenosyl-L-homocysteine (R01169, EC 2.1.1.44). Catalysed by L-histidine Nalpha-methyltransferase: LT85_3237.
  Imidazole-4-acetaldehyde => Imidazole-4-acetate. Imidazole-4-acetaldehyde + NAD+ + H2O <=> Imidazole-4-acetate + NADH + H+ (R04065, EC 1.2.1.3). Catalysed by aldehyde dehydrogenase (NAD+): LT85_0521, LT85_0030.

[Compounds on the reference map, across all species]
L-Glutamate; 2-Oxoglutarate; L-Aspartate; 5-Phospho-alpha-D-ribose 1-diphosphate; L-Histidine; Carnosine; Histamine; N-Formimino-L-glutamate; Urocanate; L-Histidinol; N-Formyl-L-aspartate; N-Formyl-L-glutamate; L-Histidinol phosphate; N(pi)-Methyl-L-histidine; beta-Alanyl-N(pi)-methyl-L-histidine; 3-(Imidazol-4-yl)-2-oxopropyl phosphate; L-Histidinal; 1-(5-Phospho-D-ribosyl)-ATP; Phosphoribosyl-AMP; Imidazole-4-acetate; Imidazol-5-yl-pyruvate; N-Formimino-L-aspartate; 4-Imidazolone-5-propanoate; 1-(5-Phosphoribosyl)imidazole-4-acetate; D-erythro-1-(Imidazol-4-yl)glycerol 3-phosphate; 1-(5'-Phosphoribosyl)-5-amino-4-imidazolecarboxamide; 5-(5-Phospho-D-ribosylaminoformimino)-1-(5-phosphoribosyl)-imidazole-4-carboxamide; N-(5'-Phospho-D-1'-ribulosylformimino)-5-amino-1-(5''-phospho-D-ribosyl)-4-imidazolecarboxamide; N-Methylhistamine; Imidazole-4-acetaldehyde; (1-Ribosylimidazole)-4-acetate; 4-Imidazolone-5-acetate; 4-(beta-Acetylaminoethyl)imidazole; Hydantoin-5-propionate; Imidazole lactate; Ergothioneine; Thiourocanic acid; 4-Oxoglutaramate; Hercynine; Methylimidazole acetaldehyde; Methylimidazoleacetic acid; N-Carbamyl-L-glutamate; Isoglutamine; Formylisoglutamine; Dihydrourocanate; S-(Hercyn-2-yl)-L-cysteine S-oxide; gamma-L-Glutamyl-S-(hercyn-2-yl)-L-cysteine S-oxide

[Modules complete in this genome]
  Histidine biosynthesis, PRPP => histidine (M00026)
  Histidine degradation, histidine => N-formiminoglutamate => glutamate (M00045)

[Related pathways]
  Pentose phosphate pathway; Purine metabolism; Alanine, aspartate and glutamate metabolism
